Pathway: Fatty acid degradation - Marilutibacter alkalisoli
KEGG pathway lyj00071
Organism: Marilutibacter alkalisoli (Prokaryotes > Bacteria > other Gammaproteobacteria > Marilutibacter)
The steps and any description are KEGG's general ones. This genome's genes are matched to them by orthology.
Class: Metabolism > Lipid metabolism

beta-Oxidation (module M00087, complete in this genome):
(1) Palmitoyl-CoA => trans-Hexadec-2-enoyl-CoA. Palmitoyl-CoA + FAD <=> trans-Hexadec-2-enoyl-CoA + FADH2 (R01279, EC 1.3.99.-). Catalysed by acyl-CoA dehydrogenase: FKV23_03615.
(2) trans-Hexadec-2-enoyl-CoA <=> (S)-3-Hydroxyhexadecanoyl-CoA. (S)-3-Hydroxyhexadecanoyl-CoA <=> trans-Hexadec-2-enoyl-CoA + H2O (R04738, EC 4.2.1.17). Catalysed by 3-hydroxyacyl-CoA dehydrogenase / enoyl-CoA hydratase / 3-hydroxybutyryl-CoA epimerase: FKV23_10750.
(3) (S)-3-Hydroxyhexadecanoyl-CoA <=> 3-Oxopalmitoyl-CoA. (S)-3-Hydroxyhexadecanoyl-CoA + NAD+ <=> 3-Oxopalmitoyl-CoA + NADH + H+ (R04737, EC 1.1.1.35). Catalysed by 3-hydroxyacyl-CoA dehydrogenase / enoyl-CoA hydratase / 3-hydroxybutyryl-CoA epimerase: FKV23_10750; 3-hydroxyacyl-CoA dehydrogenase: FKV23_08240.
(4) 3-Oxopalmitoyl-CoA <=> Tetradecanoyl-CoA + Acetyl-CoA. Tetradecanoyl-CoA + Acetyl-CoA <=> CoA + 3-Oxopalmitoyl-CoA (R03991, EC 2.3.1.16). Catalysed by acetyl-CoA acyltransferase: FKV23_08245.
(5) Tetradecanoyl-CoA => trans-Tetradec-2-enoyl-CoA. Tetradecanoyl-CoA + FAD <=> trans-Tetradec-2-enoyl-CoA + FADH2 (R03990, EC 1.3.99.-). Catalysed by acyl-CoA dehydrogenase: FKV23_03615.
(6) trans-Tetradec-2-enoyl-CoA <=> (S)-3-Hydroxytetradecanoyl-CoA. (S)-3-Hydroxytetradecanoyl-CoA <=> trans-Tetradec-2-enoyl-CoA + H2O (R04740, EC 4.2.1.17). Catalysed by 3-hydroxyacyl-CoA dehydrogenase / enoyl-CoA hydratase / 3-hydroxybutyryl-CoA epimerase: FKV23_10750.
(7) (S)-3-Hydroxytetradecanoyl-CoA <=> 3-Oxotetradecanoyl-CoA. (S)-3-Hydroxytetradecanoyl-CoA + NAD+ <=> 3-Oxotetradecanoyl-CoA + NADH (R04739, EC 1.1.1.35). Catalysed by 3-hydroxyacyl-CoA dehydrogenase / enoyl-CoA hydratase / 3-hydroxybutyryl-CoA epimerase: FKV23_10750; 3-hydroxyacyl-CoA dehydrogenase: FKV23_08240.
(8) 3-Oxotetradecanoyl-CoA <=> Lauroyl-CoA + Acetyl-CoA. Lauroyl-CoA + Acetyl-CoA <=> CoA + 3-Oxotetradecanoyl-CoA (R03858, EC 2.3.1.16). Catalysed by acetyl-CoA acyltransferase: FKV23_08245.
(9) Lauroyl-CoA => 2-trans-Dodecenoyl-CoA. Lauroyl-CoA + FAD <=> 2-trans-Dodecenoyl-CoA + FADH2 (R03857, EC 1.3.99.-). Catalysed by acyl-CoA dehydrogenase: FKV23_03615.
(10) 2-trans-Dodecenoyl-CoA <=> (S)-3-Hydroxydodecanoyl-CoA. (S)-3-Hydroxydodecanoyl-CoA <=> 2-trans-Dodecenoyl-CoA + H2O (R04170, EC 4.2.1.17). Catalysed by 3-hydroxyacyl-CoA dehydrogenase / enoyl-CoA hydratase / 3-hydroxybutyryl-CoA epimerase: FKV23_10750.
(11) (S)-3-Hydroxydodecanoyl-CoA <=> 3-Oxododecanoyl-CoA. (S)-3-Hydroxydodecanoyl-CoA + NAD+ <=> 3-Oxododecanoyl-CoA + NADH + H+ (R04741, EC 1.1.1.35). Catalysed by 3-hydroxyacyl-CoA dehydrogenase / enoyl-CoA hydratase / 3-hydroxybutyryl-CoA epimerase: FKV23_10750; 3-hydroxyacyl-CoA dehydrogenase: FKV23_08240.
(12) 3-Oxododecanoyl-CoA <=> Decanoyl-CoA + Acetyl-CoA. Decanoyl-CoA + Acetyl-CoA <=> CoA + 3-Oxododecanoyl-CoA (R04742, EC 2.3.1.16). Catalysed by acetyl-CoA acyltransferase: FKV23_08245.
(13) Decanoyl-CoA => trans-Dec-2-enoyl-CoA. Decanoyl-CoA + FAD <=> trans-Dec-2-enoyl-CoA + FADH2 (R04754, EC 1.3.99.-). Catalysed by acyl-CoA dehydrogenase: FKV23_03615.
(14) trans-Dec-2-enoyl-CoA <=> (S)-Hydroxydecanoyl-CoA. (S)-Hydroxydecanoyl-CoA <=> trans-Dec-2-enoyl-CoA + H2O (R04744, EC 4.2.1.17). Catalysed by 3-hydroxyacyl-CoA dehydrogenase / enoyl-CoA hydratase / 3-hydroxybutyryl-CoA epimerase: FKV23_10750.
(15) (S)-Hydroxydecanoyl-CoA <=> 3-Oxodecanoyl-CoA. (S)-Hydroxydecanoyl-CoA + NAD+ <=> 3-Oxodecanoyl-CoA + NADH + H+ (R04743, EC 1.1.1.35). Catalysed by 3-hydroxyacyl-CoA dehydrogenase: FKV23_08240.
(16) 3-Oxodecanoyl-CoA <=> Octanoyl-CoA + Acetyl-CoA. Octanoyl-CoA + Acetyl-CoA <=> CoA + 3-Oxodecanoyl-CoA (R03778, EC 2.3.1.16). Catalysed by acetyl-CoA acyltransferase: FKV23_08245.
(17) Octanoyl-CoA => trans-Oct-2-enoyl-CoA. Octanoyl-CoA + FAD <=> trans-Oct-2-enoyl-CoA + FADH2 (R03777, EC 1.3.99.-). Catalysed by acyl-CoA dehydrogenase: FKV23_03615.
(18) trans-Oct-2-enoyl-CoA <=> (S)-3-Hydroxyoctanoyl-CoA. (S)-3-Hydroxyoctanoyl-CoA <=> trans-Oct-2-enoyl-CoA + H2O (R04746, EC 4.2.1.17). Catalysed by 3-hydroxyacyl-CoA dehydrogenase / enoyl-CoA hydratase / 3-hydroxybutyryl-CoA epimerase: FKV23_10750.
(19) (S)-3-Hydroxyoctanoyl-CoA <=> 3-Oxooctanoyl-CoA. (S)-3-Hydroxyoctanoyl-CoA + NAD+ <=> 3-Oxooctanoyl-CoA + NADH + H+ (R04745, EC 1.1.1.35). Catalysed by 3-hydroxyacyl-CoA dehydrogenase / enoyl-CoA hydratase / 3-hydroxybutyryl-CoA epimerase: FKV23_10750; 3-hydroxyacyl-CoA dehydrogenase: FKV23_08240.
(20) 3-Oxooctanoyl-CoA <=> Hexanoyl-CoA + Acetyl-CoA. Hexanoyl-CoA + Acetyl-CoA <=> CoA + 3-Oxooctanoyl-CoA (R04747, EC 2.3.1.16). Catalysed by acetyl-CoA acyltransferase: FKV23_08245.
(21) Hexanoyl-CoA => trans-Hex-2-enoyl-CoA. Hexanoyl-CoA + FAD <=> trans-Hex-2-enoyl-CoA + FADH2 (R04751, EC 1.3.99.-). Catalysed by acyl-CoA dehydrogenase: FKV23_03615.
(22) trans-Hex-2-enoyl-CoA <=> (S)-Hydroxyhexanoyl-CoA. (S)-Hydroxyhexanoyl-CoA <=> trans-Hex-2-enoyl-CoA + H2O (R04749, EC 4.2.1.17). Catalysed by 3-hydroxyacyl-CoA dehydrogenase / enoyl-CoA hydratase / 3-hydroxybutyryl-CoA epimerase: FKV23_10750.
(23) (S)-Hydroxyhexanoyl-CoA <=> 3-Oxohexanoyl-CoA. (S)-Hydroxyhexanoyl-CoA + NAD+ <=> 3-Oxohexanoyl-CoA + NADH + H+ (R04748, EC 1.1.1.35). Catalysed by 3-hydroxyacyl-CoA dehydrogenase / enoyl-CoA hydratase / 3-hydroxybutyryl-CoA epimerase: FKV23_10750; 3-hydroxyacyl-CoA dehydrogenase: FKV23_08240.
(24) 3-Oxohexanoyl-CoA <=> Butanoyl-CoA + Acetyl-CoA. Acetyl-CoA + Butanoyl-CoA <=> CoA + 3-Oxohexanoyl-CoA (R01177, EC 2.3.1.16, 2.3.1.9). Catalysed by acetyl-CoA C-acetyltransferase: FKV23_09960, FKV23_15890; acetyl-CoA acyltransferase: FKV23_08245.
(25) Butanoyl-CoA => Crotonoyl-CoA. Butanoyl-CoA + FAD <=> FADH2 + Crotonoyl-CoA (R01175, EC 1.3.99.-). Catalysed by acyl-CoA dehydrogenase: FKV23_03615.
(26) Crotonoyl-CoA <=> (S)-3-Hydroxybutanoyl-CoA. (S)-3-Hydroxybutanoyl-CoA <=> Crotonoyl-CoA + H2O (R03026, EC 4.2.1.17). Catalysed by 3-hydroxyacyl-CoA dehydrogenase / enoyl-CoA hydratase / 3-hydroxybutyryl-CoA epimerase: FKV23_10750.
(27) (S)-3-Hydroxybutanoyl-CoA <=> Acetoacetyl-CoA. (S)-3-Hydroxybutanoyl-CoA + NAD+ <=> Acetoacetyl-CoA + NADH + H+ (R01975, EC 1.1.1.35). Catalysed by 3-hydroxyacyl-CoA dehydrogenase / enoyl-CoA hydratase / 3-hydroxybutyryl-CoA epimerase: FKV23_10750; 3-hydroxyacyl-CoA dehydrogenase: FKV23_08240.
(28) Acetoacetyl-CoA <=> Acetyl-CoA. 2 Acetyl-CoA <=> CoA + Acetoacetyl-CoA (R00238, EC 2.3.1.16, 2.3.1.9). Catalysed by acetyl-CoA C-acetyltransferase: FKV23_09960, FKV23_15890; acetyl-CoA acyltransferase: FKV23_08245.

Further reactions:
Hexadecanoic acid <=> Palmitoyl-CoA. ATP + Hexadecanoic acid + CoA <=> AMP + Palmitoyl-CoA + Diphosphate (R01280, EC 6.2.1.3). Catalysed by long-chain-fatty-acid---CoA ligase: FKV23_07780.
(S)-3-Hydroxybutanoyl-CoA <=> (R)-3-Hydroxybutanoyl-CoA (R03276, EC 5.1.2.3). Catalysed by 3-hydroxyacyl-CoA dehydrogenase / enoyl-CoA hydratase / 3-hydroxybutyryl-CoA epimerase: FKV23_10750.
Glutaryl-CoA => Crotonoyl-CoA. Glutaryl-CoA + FAD <=> FADH2 + Crotonoyl-CoA + CO2 (R02487, EC 1.3.8.6). Catalysed by glutaryl-CoA dehydrogenase: FKV23_08920.
Primary alcohol <=> Aldehyde. Primary alcohol + NAD+ <=> Aldehyde + NADH + H+ (R00623, EC 1.1.1.1). Catalysed by S-(hydroxymethyl)glutathione dehydrogenase / alcohol dehydrogenase: FKV23_01505.

Modules complete in this genome:
beta-Oxidation, acyl-CoA synthesis (M00086)
beta-Oxidation (M00087)
